UDP-alpha-D-xylose biosynthesis in Martinezella paranaensis

Class: Nucleotide-sugar biosynthesis. Proteins placed by automatic annotation (unreviewed entries).

Other members. Genes: GGD50_004231 (A0A7W8XU49), GGD50_004704 (A0A7W8XVE3)
